GDP-D-rhamnose biosynthesis

Organism: Oryza glaberrima
Source: Plant Reactome R-OGL-1119428

Inferred computationally, by protein orthology, from the curated rice pathway; names of forms and residue numbers follow that pathway's proteins.

Part of: Carbohydrate metabolism

Steps:

Reaction 1: GDP-mannose 4,6-dehydratase
GDP-Man [cytosol] -> H2O [cytosol] + GDP-4-dehydro-6-deoxy-D-mannose [cytoplasm]
Catalysed by: GDP-mannose 4,6-dehydratase [Golgi membrane], GDP-mannose 4,6-dehydratase activity (EC 4.2.1.47)
Where:
  GDP-Man = GDP-alpha-D-mannose(2-)
  GDP-4-dehydro-6-deoxy-D-mannose = GDP-4-dehydro-6-deoxy-alpha-D-mannose
  GDP-mannose 4,6-dehydratase = any of LOC127785349, LOC127772017, LOC127776250, LOC127763973, LOC127782710, LOC127767330, LOC127768873, LOC127783265, LOC127777483, LOC127780864, LOC127769018, LOC127767169
Leads on, in another pathway, to: GDP-L-fucose synthase (in GDP-L-fucose biosynthesis I (from GDP-D-mannose))

Members (12): LOC127763973, LOC127767169, LOC127767330, LOC127768873, LOC127769018, LOC127772017, LOC127776250, LOC127777483, LOC127780864, LOC127782710, LOC127783265, LOC127785349